Thiamine diphosphate biosynthesis in Paraglaciecola hydrolytica

Class: Cofactor biosynthesis. Proteins placed by automatic annotation (unreviewed entries).

Sub-pathway: thiamine diphosphate from thiamine phosphate
Step 1 of 1: thiamine-phosphate kinase (EC 2.7.4.16). Genes: thiL (AX660_14700, A0A136A2D1)
  thiamine phosphate + ATP = thiamine diphosphate + ADP [RHEA:15913]

Not placed at a step:
Member: tRNA uracil 4-sulfurtransferase (EC 2.8.1.4). Genes: thiI (AX660_05230, A0A136A6H6)
  [ThiI sulfur-carrier protein]-S-sulfanyl-L-cysteine + a uridine in tRNA + 2 reduced [2Fe-2S]-[ferredoxin] + ATP + H(+) = [ThiI sulfur-carrier protein]-L-cysteine + a 4-thiouridine in tRNA + 2 oxidized [2Fe-2S]-[ferredoxin] + AMP + diphosphate [RHEA:24176]
  [ThiS sulfur-carrier protein]-C-terminal Gly-Gly-AMP + S-sulfanyl-L-cysteinyl-[cysteine desulfurase] + AH2 = [ThiS sulfur-carrier protein]-C-terminal-Gly-aminoethanethioate + L-cysteinyl-[cysteine desulfurase] + A + AMP + 2 H(+) [RHEA:43340]
